DTTP biosynthesis in Notechis scutatus

Class: Pyrimidine metabolism. Proteins placed by automatic annotation (unreviewed entries).

Member: thymidylate synthase (EC 2.1.1.45). Genes: TYMS (A0A6J1UCB6)
  dUMP + (6R)-5,10-methylene-5,6,7,8-tetrahydrofolate = 7,8-dihydrofolate + dTMP [RHEA:12104]
